EMBL GEMs Moritella dasanensis ArB 0140: Lipopolysaccharide Biosynthesis / Recycling
Organism: Moritella dasanensis ArB 0140
54 reactions and 33 genes.
The model file names no subsystems; reactions are grouped by the subsystem or pathway that their identifiers have in BiGG, VMH, KEGG or MetaCyc, so a group may be only a fragment of its pathway.

- ATP [cytosol] + H2O [cytosol] + KDO(2)-lipid IV(A) [periplasm] => ADP [cytosol] + H+ [cytosol] + Phosphate [cytosol] + KDO(2)-lipid IV(A) [extracellular space]. KDO(2)-lipid IV A transport via ABC system (periplasm to extracellular), encoded by WP_017221700.1 and WP_017221701.1 and WP_017221702.1 and WP_017222535.1 and WP_017222536.1.
- D-Arabinose 5-phosphate + H2O + Phosphoenolpyruvate => 3-Deoxy-D-manno-octulosonate 8-phosphate + Phosphate in the cytosol. 3-deoxy -D-manno-octulosonic -acid 8-phosphate synthase (EC 2.5.1.55), encoded by WP_017223066.1.
- H2O + 3-Deoxy-D-manno-octulosonate 8-phosphate => 3-Deoxy-D-manno-2-octulosonate + Phosphate in the cytosol. 3-deoxy-manno-octulosonate-8-phosphatase (EC 3.1.3.45), encoded by WP_017221703.1.
- CTP + 3-Deoxy-D-manno-2-octulosonate => CMP-3-deoxy-D-manno-octulosonate + Diphosphate in the cytosol. 3-deoxy-manno-octulosonate cytidylyltransferase (EC 2.7.7.38), encoded by WP_017221080.1 or WP_017222234.1.
- CMP-3-deoxy-D-manno-octulosonate + 2,3,2'3'-Tetrakis(beta-hydroxymyristoyl)-D-glucosaminyl-1,6-beta-D-glucosamine 1,4'-bisphosphate => CMP + H+ + KDO-lipid IV(A) in the cytosol. 3-deoxy-D-manno-octulosonic acid transferase (EC 2.4.99.12), encoded by WP_017222434.1.
- CMP-3-deoxy-D-manno-octulosonate + KDO-lipid IV(A) => CMP + H+ + KDO(2)-lipid IV(A) in the cytosol. 3-deoxy-D-manno-octulosonic acid transferase (EC 2.4.99.13), encoded by WP_017222434.1.
- Dodecanoyl-ACP (n-C12:0ACP) + KDO(2)-lipid IV(A) => Acyl carrier protein + KDO(2)-lipid IV(A) with laurate in the cytosol. Endotoxin Synthesis (lauroyl transferase) (EC 2.3.1.241), encoded by WP_017220701.1 or WP_017222807.1.
- (R)-3-Hydroxytetradecanoyl-[acyl-carrier protein] + UDP-N-acetyl-D-glucosamine <=> Acyl carrier protein + UDP-3-O-(3-hydroxytetradecanoyl)-N-acetylglucosamine in the cytosol. UDP-N-acetylglucosamine acyltransferase (EC 2.3.1.129), encoded by WP_017223030.1 or (WP_017223030.1 and WP_017223356.1).
- H2O + UDP-3-O-(3-hydroxytetradecanoyl)-N-acetylglucosamine => Acetate + UDP-3-O-(3-hydroxytetradecanoyl)-D-glucosamine in the cytosol. UDP-3-O-acetylglucosamine deacetylase (EC 3.5.1.108), encoded by WP_017221740.1.
- (R)-3-Hydroxytetradecanoyl-[acyl-carrier protein] + UDP-3-O-(3-hydroxytetradecanoyl)-D-glucosamine => Acyl carrier protein + H+ + UDP-2,3-bis(3-hydroxytetradecanoyl)glucosamine in the cytosol. UDP-3-O-(3-hydroxymyristoyl)glucosamine acyltransferase (EC 2.3.1.191), encoded by WP_017223032.1.
- 2,3-Bis(3-hydroxytetradecanoyl)-beta-D-glucosaminyl 1-phosphate + UDP-2,3-bis(3-hydroxytetradecanoyl)glucosamine => H+ + Lipid A Disaccharide + UDP in the cytosol. Lipid A disaccaride synthase (EC 2.4.1.182), encoded by WP_017223029.1.
- ATP + Lipid A Disaccharide => ADP + H+ + 2,3,2'3'-Tetrakis(beta-hydroxymyristoyl)-D-glucosaminyl-1,6-beta-D-glucosamine 1,4'-bisphosphate in the cytosol. Tetraacyldisaccharide 4'kinase (EC 2.7.1.130), encoded by WP_017222236.1.
- H2O + UDP-2,3-bis(3-hydroxytetradecanoyl)glucosamine => 2 H+ + 2,3-Bis(3-hydroxytetradecanoyl)-beta-D-glucosaminyl 1-phosphate + UMP in the cytosol. UDP-sugar hydrolase (EC 3.6.1.54), encoded by WP_017221115.1 or WP_017221205.1.
- KDO(2)-lipid IV(A) with laurate + Myristoyl-ACP (n-C14:0ACP) => Acyl carrier protein + KDO(2)-lipid (A) in the cytosol. Endotoxin Synthesis (myristoyl transferase) (EC 2.3.1.243), no gene assigned.
- ADP-L-glycero-D-manno-heptose + KDO(2)-lipid (A) => ADP + H+ + Heptosyl-kdo2-lipidA in the cytosol. Heptosyltransferase I (LPS core synthesis) (EC 2.4), encoded by WP_033197633.1.
- ADP-L-glycero-D-manno-heptose + Heptosyl-kdo2-lipidA => ADP + H+ + Heptosyl-heptosyl-kdo2-lipidA in the cytosol. Heptosyltransferase II (LPS core synthesis) (EC 2), encoded by WP_033197633.1.
- Heptosyl-heptosyl-kdo2-lipidA + UDPglucose => H+ + UDP + Glucosyl-heptosyl-heptosyl-kdo2-lipidA in the cytosol. Glucosyltransferase (LPS core synthesis) (glucosyl-(1->4Hep1)-heptosyl-(1->3)-heptosyl-(1->5)-kdo2-lipidA), no gene assigned.
- ADP-L-glycero-D-manno-heptose + Glucosyl-heptosyl-heptosyl-kdo2-lipidA => ADP + H+ + Heptosyl-glucosyl-heptosyl-heptosyl-kdo2-lipidA in the cytosol. Heptosyltransferase (LPS core synthesis) (heptosyl-(1->3Hep2)-glucosyl-(1->4Hep1)-heptosyl-(1->3)-heptosyl-(1->5)-kdo2-lipidA), no gene assigned.
- ATP [cytosol] + H2O [cytosol] + Heptosyl-glucosyl-heptosyl-heptosyl-kdo2-lipidA [cytosol] => ADP [cytosol] + H+ [cytosol] + Phosphate [cytosol] + Heptosyl-glucosyl-heptosyl-heptosyl-kdo2-lipidA [periplasm]. Geobacter metallireucens modelified lipid A transport via ABC system (periplasm), encoded by WP_017219947.1.
- Undecaprenyl phosphate-4-amino-4-deoxy-L-arabinose + Heptosyl-glucosyl-heptosyl-heptosyl-kdo2-lipidA => Undecaprenyl phosphate + 4-Amino-4-deoxy-L-arabinose modified core oligosaccharide lipid A (G. metallireducens, variant 1) in the periplasm. 4-amino-4-deoxy-L-arabinotransferase (LPS lipid A modification, periplasmic face of membrane)), encoded by WP_017220038.1.
- ATP [cytosol] + H2O [cytosol] + 4-Amino-4-deoxy-L-arabinose modified core oligosaccharide lipid A (G. metallireducens, variant 1) [periplasm] => ADP [cytosol] + H+ [cytosol] + Phosphate [cytosol] + 4-Amino-4-deoxy-L-arabinose modified core oligosaccharide lipid A (G. metallireducens, variant 1) [extracellular space]. G. metallireducens core lipid A transport via ABC system (periplasm to extracellular), no gene assigned.
- Undecaprenyl phosphate [periplasm] => Undecaprenyl phosphate [cytosol]. Undecaprenyl phosphate transport (cytoplasm to periplasm), no gene assigned.
- Undecaprenyl phosphate + Uridine 5''-diphospho-{beta}-4-deoxy-4-formamido-L-arabinose => Undecaprenyl phosphate-4-amino-4-formyl-L-arabinose + UDP in the cytosol. Undecaprenyl phosphate-L-Ara4FN transferase, encoded by WP_017220037.1.
- H2O + Undecaprenyl phosphate-4-amino-4-formyl-L-arabinose => Formate + Undecaprenyl phosphate-4-amino-4-deoxy-L-arabinose in the cytosol. Undecaprenyl phosphate-L-Ara4FN formylase, no gene assigned.
- Undecaprenyl phosphate-4-amino-4-deoxy-L-arabinose [cytosol] => Undecaprenyl phosphate-4-amino-4-deoxy-L-arabinose [periplasm]. Transport (cytoplasm to periplasm), no gene assigned.
- Core oligosaccharide lipid A + Undecaprenyl phosphate-4-amino-4-deoxy-L-arabinose => 4-Amino-4-deoxy-L-arabinose modified core oligosaccharide lipid A + Undecaprenyl phosphate in the periplasm. 4-amino-4-deoxy-L-arabinotransferase (LPS lipid A modification, periplasmic face of membrane)), no gene assigned.
- ATP [cytosol] + H2O [cytosol] + 4-Amino-4-deoxy-L-arabinose modified core oligosaccharide lipid A [periplasm] => ADP [cytosol] + H+ [cytosol] + Phosphate [cytosol] + 4-Amino-4-deoxy-L-arabinose modified core oligosaccharide lipid A [extracellular space]. Arabinose modified core oligosaccharide lipid A transport via ABC system (periplasm to extracellular), encoded by WP_017221700.1 and WP_017221701.1 and WP_017221702.1 and WP_017222535.1 and WP_017222536.1.
- ATP + Heptosyl-heptosyl-kdo2-lipidA => ADP + H+ + Phospho-heptosyl-heptosyl-kdo2-lipidA in the cytosol. LPS heptose kinase I (LPS core synthesis), no gene assigned.
- ADP-L-glycero-D-manno-heptose + Phospho-heptosyl-heptosyl-kdo2-lipidA => ADP + H+ + Heptosyl-phospho-heptosyl-heptosyl-kdo2-lipidA in the cytosol. Heptosyltransferase III (LPS core synthesis), encoded by WP_033197633.1.
- ATP + Heptosyl-phospho-heptosyl-heptosyl-kdo2-lipidA => ADP + H+ + Phospho-heptosyl-phospho-heptosyl-heptosyl-kdo2-lipidA in the cytosol. LPS heptose kinase II (LPS core synthesis), no gene assigned.
- CMP-3-deoxy-D-manno-octulosonate + Phospho-heptosyl-phospho-heptosyl-heptosyl-kdo2-lipidA => CMP + H+ + Kdo-phospho-heptosyl-phospho-heptosyl-heptosyl-kdo2-lipidA in the cytosol. 3-deoxy-D-manno-octulosonic acid transferase III (LPS core biosynthesis), no gene assigned.
- DTDP-L-rhamnose + Kdo-phospho-heptosyl-phospho-heptosyl-heptosyl-kdo2-lipidA => DTDP + H+ + Inner core oligosaccharide lipid A (E coli) in the cytosol. Rhamnosyltransferase I (LPS core biosynthesis), no gene assigned.
- Inner core oligosaccharide lipid A (E coli) + UDPglucose => Glucosyl-inner core oligosaccharide lipid A + H+ + UDP in the cytosol. Glucosyltransferase I (LPS core synthesis), no gene assigned.
- Glucosyl-inner core oligosaccharide lipid A + UDPglucose => Galactosyl-glucosyl-inner core oligosaccharide lipid A + H+ + UDP in the cytosol. Galactosyltransferase I (LPS core synthesis), no gene assigned.
- Galactosyl-glucosyl-inner core oligosaccharide lipid A + UDPglucose => Glucosyl-galactosyl-glucosyl-inner core oligosaccharide lipid A + H+ + UDP in the cytosol. Glucosyltransferase II (LPS core synthesis), no gene assigned.
- Glucosyl-galactosyl-glucosyl-inner core oligosaccharide lipid A + UDPglucose => Glucosyl-glucosyl-galactosyl-glucosyl-inner core oligosaccharide lipid A + H+ + UDP in the cytosol. Glucosyltransferase III (LPS core synthesis), no gene assigned.
- ADP-L-glycero-D-manno-heptose + Glucosyl-glucosyl-galactosyl-glucosyl-inner core oligosaccharide lipid A => ADP + Core oligosaccharide lipid A + H+ in the cytosol. Heptosyltransferase IV (LPS core synthesis) (EC 2.4.1.56), no gene assigned.
- ATP [cytosol] + Core oligosaccharide lipid A [cytosol] + H2O [cytosol] => ADP [cytosol] + H+ [cytosol] + Phosphate [cytosol] + Core oligosaccharide lipid A [periplasm]. Core oligosaccharide lipid A transport via ABC system (periplasm), encoded by WP_017222237.1.
- ATP [cytosol] + H2O [cytosol] + KDO(2)-lipid (A) [cytosol] => ADP [cytosol] + H+ [cytosol] + Phosphate [cytosol] + KDO(2)-lipid (A) [periplasm]. Lipid A transport via ABC system (periplasm), encoded by WP_017219947.1 or WP_017222237.1.
- ATP [cytosol] + H2O [cytosol] + KDO(2)-lipid (A) [periplasm] => ADP [cytosol] + H+ [cytosol] + Phosphate [cytosol] + KDO(2)-lipid (A) [extracellular space]. Lipid A transport via ABC system (periplasm to extracellular), encoded by WP_017221700.1 and WP_017221701.1 and WP_017221702.1 and WP_017222535.1 and WP_017222536.1.
- KDO(2)-lipid (A) + Phosphatidylethanolamine (dihexadec-9enoyl, n-C16:1) => 1,2-Diacyl-sn-glycerol (dihexadec-9-enoyl, n-C16:1) + Phosphoethanolamine KDO(2)-lipid (A) in the periplasm. Phosphoethanolamine transferase (c-C16:1), encoded by WP_017222546.1.
- ATP [cytosol] + H2O [cytosol] + Phosphoethanolamine KDO(2)-lipid (A) [periplasm] => ADP [cytosol] + H+ [cytosol] + Phosphate [cytosol] + Phosphoethanolamine KDO(2)-lipid (A) [extracellular space]. Phosphoethanolamine lipid A transport via ABC system (periplasm to extracellular), encoded by WP_017221700.1 and WP_017221701.1 and WP_017221702.1 and WP_017222535.1 and WP_017222536.1.
- Cis-hexadec-9-enoyl-[acyl-carrier protein] (n-C16:1) + KDO(2)-lipid IV(A) => Acyl carrier protein + KDO(2)-lipid IV(A) with palmitoleoyl in the cytosol. Endotoxin Synthesis (palmitoleoyl ACP), encoded by WP_017220701.1.
- KDO(2)-lipid IV(A) with palmitoleoyl + Myristoyl-ACP (n-C14:0ACP) => Acyl carrier protein + Cold adapted KDO(2)-lipid (A) in the cytosol. Endotoxin Synthesis (myristoyl transferase), no gene assigned.
- ATP [cytosol] + H2O [cytosol] + Cold adapted KDO(2)-lipid (A) [cytosol] => ADP [cytosol] + H+ [cytosol] + Phosphate [cytosol] + Cold adapted KDO(2)-lipid (A) [periplasm]. Lipid (cold) A transport via ABC system (periplasm), encoded by WP_017222237.1.
- ATP [cytosol] + H2O [cytosol] + Cold adapted KDO(2)-lipid (A) [periplasm] => ADP [cytosol] + H+ [cytosol] + Phosphate [cytosol] + Cold adapted KDO(2)-lipid (A) [extracellular space]. Cold lipid A transport via ABC system (periplasm to extracellular), encoded by WP_017221700.1 and WP_017221701.1 and WP_017221702.1 and WP_017222535.1 and WP_017222536.1.
- Sedoheptulose 7-phosphate => D-Glycero-D-manno-heptose 7-phosphate in the cytosol. Sedoheptulose 7-phosphate isomerase (EC 5.3.1.28), encoded by WP_017221722.1 or WP_017221953.1.
- ATP + D-Glycero-D-manno-heptose 7-phosphate => ADP + D-Glycero-D-manno-heptose 1,7-bisphosphate + H+ in the cytosol. D-glycero-D-manno-heptose 7-phosphate kinase, encoded by WP_017222439.1.
- D-Glycero-D-manno-heptose 1,7-bisphosphate + H2O => D-Glycero-D-manno-heptose 1-phosphate + Phosphate in the cytosol. D-glycero-D-manno-heptose 1,7-bisphosphate phosphatase, encoded by WP_017222551.1 or WP_017222697.1.
- ATP + D-Glycero-D-manno-heptose 1-phosphate + H+ => ADP-D-glycero-D-manno-heptose + Diphosphate in the cytosol. D-glycero-D-manno-hepose 1-phosphate adenyltransferase (EC 2.7.7.70), encoded by WP_017222439.1.
- ADP-D-glycero-D-manno-heptose => ADP-L-glycero-D-manno-heptose in the cytosol. ADP-D-glycero-D-manno-heptose epimerase (EC 5.1.3.20), no gene assigned.
- NAD+ + UDP-D-glucuronate => CO2 + NADH + UDP-4-keto-pyranose in the cytosol. UDP-glucuronate C-4'' decarboxylase (EC 1.1.1.305), encoded by WP_017222182.1.
- L-Glutamate + UDP-4-keto-pyranose <=> 2-Oxoglutarate + Uridine 5''-diphospho-{beta}-4-deoxy-4-amino-L-arabinose in the cytosol. UDP-4''-ketopentose:UDP-4-amino-4-deoxy-L-arabinose aminotransferase (EC 2.6.1.87), encoded by WP_017221078.1.
- 10-Formyltetrahydrofolate + Uridine 5''-diphospho-{beta}-4-deoxy-4-amino-L-arabinose => H+ + 5,6,7,8-Tetrahydrofolate + Uridine 5''-diphospho-{beta}-4-deoxy-4-formamido-L-arabinose in the cytosol. UDP-L-Ara4N formyltransferase (EC 2.1.2.13), encoded by WP_017222182.1.

Genes: WP_017221700.1, WP_017221701.1, WP_017221702.1, WP_017222535.1, WP_017222536.1, WP_017222237.1, WP_017220701.1, WP_017222807.1, WP_017219947.1, WP_017222439.1, WP_017222551.1, WP_017222697.1, WP_033197633.1, WP_017221080.1, WP_017222234.1, WP_017221703.1, WP_017223066.1, WP_017220038.1, WP_017223029.1, WP_017222434.1, WP_017222546.1, WP_017221722.1, WP_017221953.1, WP_017222236.1, WP_017223032.1, WP_017223030.1, WP_017223356.1, WP_017222182.1, WP_017221078.1, WP_017221740.1, WP_017220037.1, WP_017221115.1, WP_017221205.1